Organism: Sclerotinia sclerotiorum 1980 UF-70. Proteins placed by automatic annotation (unreviewed entries).

Sub-pathway: acetyl-CoA from acetate
Step 1 of 2: acetate kinase (EC 2.7.2.1). Genes: SS1G_06789 (A7EN90)
  acetate + ATP = acetyl phosphate + ADP [RHEA:11352]

Pathway: acetyl-CoA biosynthesis (metabolic intermediate biosynthesis) in Sclerotinia sclerotiorum 1980 UF-70.
